L-proline degradation into L-glutamate in Paenibacillus uliginis N3/975

Class: Amino-acid degradation. Proteins placed by automatic annotation (unreviewed entries).

Sub-pathway: L-glutamate from L-proline
Step 1 of 2: proline dehydrogenase (EC 1.5.5.2). Genes: SAMN05661091_0843 (A0A1X7GPJ5), SAMN05661091_2800 (A0A1X7HEB4), SAMN05661091_5613 (A0A1X7HS54)
  L-proline + a quinone = (S)-1-pyrroline-5-carboxylate + a quinol + H(+) [RHEA:23784]
